Pyruvate oxidation in Hydrogenovibrio crunogenus SP-41

Genome GCF_004786015.1 (Gammaproteobacteria); 5 of 10 orthologous groups present.

- AceF, Pyruvate/2-oxoglutarate dehydrogenase complex, dihydrolipoamide acyltransferase (E2) component (COG0508; EC 2.3.1.12): GHNINEIG_RS05295 (WP_135795682.1, 440 aa), GHNINEIG_RS05300 (WP_135795683.1, 588 aa)
- PorA, Pyruvate:ferredoxin oxidoreductase or related 2-oxoacid:ferredoxin oxidoreductase, alpha subunit (COG0674; EC 1.2.7.1): GHNINEIG_RS08970 (WP_135796337.1, 581 aa)
- PorB, Pyruvate:ferredoxin oxidoreductase or related 2-oxoacid:ferredoxin oxidoreductase, beta subunit (COG1013; EC 1.2.7.1): GHNINEIG_RS08975 (WP_135796338.1, 288 aa)
- PorG, Pyruvate:ferredoxin oxidoreductase or related 2-oxoacid:ferredoxin oxidoreductase, gamma subunit (COG1014; EC 1.2.7.1): GHNINEIG_RS08970 (WP_135796337.1, 581 aa)
- AceE, Pyruvate dehydrogenase complex, dehydrogenase (E1) component (COG2609; EC 1.2.4.1): GHNINEIG_RS05290 (WP_135795681.1, 886 aa)
Not found in this genome: AcoB (COG0022), AcoA (COG1071), PorD (COG1144), PflD (COG1882), PDC1 (COG3961)
